A KEGG organism pathway
Organism: Corynebacterium pseudokroppenstedtii (Prokaryotes > Bacteria > Actinomycetota > Corynebacterium)
Derived from the reference map by orthology, which does not show that the pathway is active here.
Only part of this genome's gene assignments is listed here.

Reactions:
- Ammonia => L-Glutamine. ATP + L-Glutamate + Ammonia <=> ADP + Orthophosphate + L-Glutamine (R00253, EC 6.3.1.2). Catalysed by glutamine synthetase: glnA (Q0N40_03775), glnA (Q0N40_03805).
- L-Glutamate <=> Ammonia. L-Glutamate + NADP+ + H2O <=> 2-Oxoglutarate + Ammonia + NADPH + H+ (R00248, EC 1.4.1.13, 1.4.1.4). Catalysed by glutamate dehydrogenase (NADP+): gdhA (Q0N40_03320); glutamate synthase (NADPH) large chain: gltB (Q0N40_00255).
- L-Glutamine => L-Glutamate. 2 L-Glutamate + NADP+ <=> L-Glutamine + 2-Oxoglutarate + NADPH + H+ (R00114, EC 1.4.1.13). Catalysed by glutamate synthase (NADPH) large chain: gltB.

The pathway described above: Nitrogen metabolism - Corynebacterium pseudokroppenstedtii
KEGG pathway cpsk00910
Class: Metabolism > Energy metabolism

The biological process of the nitrogen cycle is a complex interplay among different microorganisms catalyzing different reactions, where nitrogen is found in various oxidation states ranging from +5 in nitrate to -3 in ammonia. The core nitrogen cycle involves four reduction pathways and two oxidation pathways. Nitrogen fixation is the process of reducing atmospheric molecular nitrogen to ammonia, a biologically useful reduced form incorporated into amino acids and other vital compounds. The ability of fixing atmospheric nitrogen by the nitrogenase enzyme complex is present in restricted prokaryotes (diazotrophs). The other reduction pathways are assimilatory nitrate reduction and dissimilatory nitrate reduction both for conversion to ammonia, and denitrification. Denitrification is a respiration in which nitrate or nitrite is reduced as a terminal electron acceptor under low oxygen or anoxic conditions, producing gaseous nitrogen compounds (N2, NO and N2O) to the atmosphere. The two oxidation pathways are nitrification and anaerobic ammonium oxidation (anammox). Nitrification is the oxidation of ammonia (NH3) with oxygen into nitrite followed by the oxidation of nitrite into nitrate. The first step is performed by ammonia-oxidizing microorganisms (e.g., Nitrosomonas and Nitrosococcus) and the second step by nitrite-oxidizing microorganisms (e.g., Nitrobacter). Anammox is a biochemical process of oxidizing ammonium (NH4+) into dinitrogen gas (N2) using nitrite as an electron acceptor. It occurs in the anammoxosome, a membrane bound compartment inside the cytoplasm, of anammox bacteria (e.g., Planctomycetes).
